# Nitrogen metabolism - Pseudomonas plecoglossicida
KEGG pathway ppj00910
Organism: Pseudomonas plecoglossicida (Prokaryotes > Bacteria > other Gammaproteobacteria > Pseudomonas)
The steps and any description are KEGG's general ones. This genome's genes are matched to them by orthology.
Class: Metabolism > Energy metabolism

Reactions:
Nitrite => Ammonia. Ammonia + 3 NAD+ + 2 H2O <=> Nitrite + 3 NADH + 3 H+ (R00787, EC 1.7.1.15). Catalysed by nitrite reductase (NADH) large subunit: RK21_03696; nitrite reductase (NADH) small subunit: RK21_03694.
Carbamoyl phosphate => Carbamate. ATP + Carbamate <=> ADP + Carbamoyl phosphate (R01395, EC 2.7.2.2). Catalysed by carbamate kinase: RK21_03973.
Ammonia => L-Glutamine. ATP + L-Glutamate + Ammonia <=> ADP + Orthophosphate + L-Glutamine (R00253, EC 6.3.1.2). Catalysed by glutamine synthetase: RK21_04933, RK21_00697, RK21_04810, RK21_04811, RK21_05470, RK21_00600, RK21_01480, RK21_01895, RK21_02641.
L-Glutamate <=> Ammonia. L-Glutamate + NAD+ + H2O <=> 2-Oxoglutarate + Ammonia + NADH + H+ (R00243, EC 1.4.1.2). Catalysed by glutamate dehydrogenase: RK21_03356.
L-Glutamate <=> Ammonia. L-Glutamate + NADP+ + H2O <=> 2-Oxoglutarate + Ammonia + NADPH + H+ (R00248, EC 1.4.1.13, 1.4.1.4). Catalysed by glutamate dehydrogenase (NADP+): RK21_04339; glutamate synthase (NADPH) large chain: RK21_05441; glutamate synthase (NADPH) small chain: RK21_05442.
L-Glutamine => L-Glutamate. 2 L-Glutamate + NADP+ <=> L-Glutamine + 2-Oxoglutarate + NADPH + H+ (R00114, EC 1.4.1.13). Catalysed by glutamate synthase (NADPH) large chain: RK21_05441; glutamate synthase (NADPH) small chain: RK21_05442.
CO2 => HCO3-. HCO3- + H+ <=> CO2 + H2O (R10092, EC 4.2.1.1). Catalysed by carbonic anhydrase: RK21_02521, RK21_05187.
HCO3- + Cyanate => Carbamate. Cyanate + H+ + HCO3- <=> CO2 + Carbamate (R03546, EC 4.2.1.104). Catalysed by cyanate lyase: RK21_02520.
2-Nitropropane => Nitrite. Ethylnitronate + Oxygen + Reduced FMN <=> Acetaldehyde + Nitrite + FMN + H2O (R00025, EC 1.13.12.16). Catalysed by nitronate monooxygenase: RK21_04587, RK21_01323.

Other genes on the map:
RK21_03340: MFS transporter [K02575]
